# External stimuli response > virus > virus movement

Organism: Malus domestica
Source: MapMan bin assignment (PLAZA 5.0)

External stimuli response > virus > virus movement > plasmodesmal protein (PDLP) (10):
MD04G1232100 MD00G1060400 MD16G1020400 MD13G1221600 MD13G1029600 MD09G1271000 MD16G1226300 MD17G1269100 MD07G1117900 MD02G1208100

Identifier: 26.11.1
Parent bin: External stimuli response > virus
Child terms with annotated genes: External stimuli response > virus > virus movement > plasmodesmal protein (PDLP) (10)
